Target: Scg5
Organism: Mus musculus (translated from human by orthology)
Evidence: text mining, prediction, high-throughput screens or automatic expansion of pathway diagrams; not curated as such by hand
Identifier: P12961
Protein name: Neuroendocrine protein 7B2

Text-mined or predicted regulation:
- Maf (Transcription factor Maf) induces transcription of Scg5 [ExTRI; PMID 19223471]
- Neurod1 (Neurogenic differentiation factor 1) induces transcription of Scg5 [ExTRI; PMID 19223471]
- Pax6 (Paired box protein Pax-6) induces transcription of Scg5 [ExTRI; PMID 19223471]
- Transcription factors without a cited paper, each regulates transcription of Scg5: Atf4 [ReMap, DoRothEA confidence D]; Cebpa, Ctcf, Esr1, Foxa1, Gata2, Gata3, Hnf4a, Mitf, Prdm14, Stat1, Tfap2c [PAZAR, DoRothEA confidence D]